A KEGG organism pathway
Organism: Chryseotalea sp. WA131a (Prokaryotes > Bacteria > Bacteroidota > Chryseotalea)
Derived from the reference map by orthology, which does not show that the pathway is active here.
Only part of this genome's gene assignments is listed here.

## Interactions and regulation (reference wiring, genes placed by orthology)
* lpxA activates KDO2-lipid A.

## Genes
* lpxA (KA713_02590): UDP-N-acetylglucosamine acyltransferase [K00677; EC 2.3.1.129]

The pathway described above: Cationic antimicrobial peptide (CAMP) resistance - Chryseotalea sp. WA131a
KEGG pathway chrw01503
Class: Human Diseases > Drug resistance: antimicrobial

Cationic antimicrobial peptides (CAMPs) play an important role in host defense against microbial infection and are key components of the innate immune response. These are found among all classes of life ranging from prokaryotes to humans. In addition to the natural peptides, thousands of synthetic variants have been produced. CAMPs weaken the integrity of the bacterial inner and outer membranes and subsequently kill bacterial cells. On the other hand, bacteria have developed a number of mechanisms against CAMPs. These resistance mechanisms include decreased affinity to CAMPs by substitution of anionic cell surface constituents with cationic molecules; biosynthesis and crosslinking of cell envelope components; external trapping mechanisms that bind or neutralize the CAMPs by direct secretion of proteins, or the release of CAMPs binding molecules from the host cell surface; membrane efflux pumps; and production of peptidases.
